L-tryptophan biosynthesis in Byssothecium circinans

Class: Amino-acid biosynthesis. Proteins placed by automatic annotation (unreviewed entries).

Sub-pathway: L-tryptophan from chorismate
Step 4 of 5: indole-3-glycerol-phosphate synthase (EC 4.1.1.48); phosphoribosylanthranilate isomerase (EC 5.3.1.24); anthranilate synthase (EC 4.1.3.27). Genes: CC80DRAFT_158827 (A0A6A5UC47)
  1-(2-carboxyphenylamino)-1-deoxy-D-ribulose 5-phosphate + H(+) = (1S,2R)-1-C-(indol-3-yl)glycerol 3-phosphate + CO2 + H2O [RHEA:23476]
  N-(5-phospho-beta-D-ribosyl)anthranilate = 1-(2-carboxyphenylamino)-1-deoxy-D-ribulose 5-phosphate [RHEA:21540]
  chorismate + L-glutamine = anthranilate + pyruvate + L-glutamate + H(+) [RHEA:21732]
Step 5 of 5: tryptophan synthase (EC 4.2.1.20). Genes: CC80DRAFT_597673 (A0A6A5TQ09)
  (1S,2R)-1-C-(indol-3-yl)glycerol 3-phosphate + L-serine = D-glyceraldehyde 3-phosphate + L-tryptophan + H2O [RHEA:10532]

Not placed at a step:
Other members. Genes: CC80DRAFT_540995 (A0A6A5T8E6)
